Phospholipid biosynthesis in Nitrosococcus halophilus Nc 4

Genome GCF_000024725.1 (Gammaproteobacteria); 7 of 8 orthologous groups present.

- PlsC, 1-acyl-sn-glycerol-3-phosphate acyltransferase (COG0204; EC 2.3.1.51): NHAL_RS01105 (WP_238985409.1, 249 aa), NHAL_RS11260 (WP_013033267.1, 241 aa), NHAL_RS11275 (WP_013033271.1, 740 aa), NHAL_RS14940 (WP_013033983.1, 918 aa)
  a 1-acyl-sn-glycero-3-phosphate + an acyl-CoA = a 1,2-diacyl-sn-glycero-3-phosphate + CoA
- CdsA, CDP-diglyceride synthetase (COG0575; EC 2.7.7.41): NHAL_RS11980 (WP_013033405.1, 273 aa)
  a 1,2-diacyl-sn-glycero-3-phosphate + CTP + H(+) = a CDP-1,2-diacyl-sn-glycerol + diphosphate
- Cls, Phosphatidylserine/phosphatidylglycerophosphate/cardiolipin synthase (COG1502; EC 2.7.8.8): NHAL_RS07945 (WP_238985477.1, 716 aa), NHAL_RS08520 (WP_157862523.1, 516 aa), NHAL_RS09270 (WP_013032889.1, 472 aa)
  a CDP-1,2-diacyl-sn-glycerol + L-serine = a 1,2-diacyl-sn-glycero-3-phospho-L-serine + CMP + H(+)
- Psd, Phosphatidylserine decarboxylase (COG0688; EC 4.1.1.65): NHAL_RS02140 (WP_013031521.1, 306 aa), NHAL_RS10320 (WP_203434313.1, 249 aa)
  a 1,2-diacyl-sn-glycero-3-phospho-L-serine + H(+) = a 1,2-diacyl-sn-glycero-3-phosphoethanolamine + CO2
- PgsA, Phosphatidylglycerophosphate synthase (COG0558; EC 2.7.8.5): NHAL_RS01805 (WP_041354559.1, 201 aa), NHAL_RS02240 (WP_013031541.1, 206 aa), NHAL_RS04305 (WP_013031945.1, 201 aa), NHAL_RS14970 (WP_041355835.1, 191 aa)
  a CDP-1,2-diacyl-sn-glycerol + sn-glycerol 3-phosphate = a 1,2-diacyl-sn-glycero-3-phospho-(1'-sn-glycero-3'-phosphate) + CMP + H(+)
- PgpA, Phosphatidylglycerophosphatase A (COG1267; EC 3.1.3.27): NHAL_RS11940 (WP_013033397.1, 163 aa)
  a 1,2-diacyl-sn-glycero-3-phospho-(1'-sn-glycero-3'-phosphate) + H2O = a 1,2-diacyl-sn-glycero-3-phospho-(1'-sn-glycerol) + phosphate
- PgpB, Membrane-associated phospholipid phosphatase (COG0671; EC 3.1.3.27): NHAL_RS05815 (WP_013032232.1, 178 aa), NHAL_RS07715 (WP_013032608.1, 215 aa), NHAL_RS09545 (WP_013032939.1, 251 aa)
  a 1,2-diacyl-sn-glycero-3-phospho-(1'-sn-glycero-3'-phosphate) + H2O = a 1,2-diacyl-sn-glycero-3-phospho-(1'-sn-glycerol) + phosphate
Not found in this genome: PlsB (COG2937)
